Solute transport > carrier-mediated transport > choline transporter (CHER/CTL1)
Micromonas commoda, MapMan bin assignment (PLAZA 5.0)

Identifier: 24.2.25
Parent bin: Solute transport > carrier-mediated transport

Genes assigned to this bin (2):
- MCO04G353
- MCO09G800
